MapMan bin: RNA biosynthesis > RNA polymerase III-dependent transcription > TFIIIc transcription factor complex > promotor-binding component TFC3
Species: Glycine max
Database: MapMan bin assignment (PLAZA 5.0)
Identifier: 15.4.4.3
Parent bin: RNA biosynthesis > RNA polymerase III-dependent transcription > TFIIIc transcription factor complex

Genes assigned to this bin (6):
- Glyma.17G219802
- LOC100788212 (uncharacterized LOC100788212)
- LOC100814813 (uncharacterized LOC100814813)
- LOC100816100 (probable LRR receptor-like serine/threonine-protein kinase At2g16250)
- LOC100816444 (uncharacterized LOC100816444)
- LOC102670158 (uncharacterized LOC102670158)
